Steroid biosynthesis in Glycine max
Subsystem of Path2Models BMID000000141055, a genome-scale metabolic model of Glycine max. It holds 34 reactions and 32 genes.
The model assigns no subsystems; reactions are grouped by the KEGG pathway of their KEGG reaction, so a group may be only a fragment of its pathway. Arrows are two-way because the pipeline did not curate directions.

1. R07486, EC 1.14.21.6, 1.3.3.-
   2 H(+) + 5-dehydroavenasterol ⇌ avenasterol  (intracellular)
   Genes: LOC100782638 or LOC100790906
   KEGG R07486

2. R07485, EC 1.14.13.72
   (Z)-24-ethylidenelophenol ⇌ avenasterol  (intracellular)
   Genes: LOC100790183 or LOC100816716
   KEGG R07485

3. delta8,24-Cholestadien-3beta-ol delta7-delta8-isomerase, EC 1.1.1.53, 5.3.3.1, 5.3.3.5
   5alpha-cholesta-7,24-dien-3beta-ol ⇌ zymosterol  (intracellular)
   Genes: LOC100783250
   KEGG R04804

4. R07498, EC 1.3.1.72
   H(+) + zymosterol + NADPH ⇌ 5alpha-cholest-8-en-3beta-ol + NADP(+)  (intracellular)
   Genes: LOC100814521
   KEGG R07498

5. 5alpha-cholest-7-en-3beta-ol, NADPH:oxygen 5-oxidoreductase, EC 1.14.21.6, 1.3.3.2
   2 H2O + NADP(+) + cholesta-5,7-dien-3beta-ol ⇌ H(+) + dioxygen + NADPH + 5alpha-cholest-7-en-3beta-ol  (intracellular)
   Genes: LOC100782638 or LOC100790906
   KEGG R07215

6. 5alpha-cholest-7-en-3beta-ol, NADH:oxygen 5-oxidoreductase, EC 1.14.21.6
   2 H2O + cholesta-5,7-dien-3beta-ol + NAD(+) ⇌ H(+) + NADH(2-) + dioxygen + 5alpha-cholest-7-en-3beta-ol  (intracellular)
   Genes: LOC100782638 or LOC100790906
   KEGG R03310

7. 5alpha-Cholest-7-en-3beta-ol delta7-delta8-isomerase, EC 5.3.3.5
   5alpha-cholest-8-en-3beta-ol ⇌ 5alpha-cholest-7-en-3beta-ol  (intracellular)
   Genes: LOC100783250
   KEGG R03353

8. lanosterol D24-reductase, EC 1.3.1.72
   H(+) + NADPH + 5alpha-cholesta-7,24-dien-3beta-ol ⇌ NADP(+) + 5alpha-cholest-7-en-3beta-ol  (intracellular)
   Genes: LOC100814521
   KEGG R05703

9. 5alpha-cholest-7-en-3beta-ol, NAD(P)H:oxygen 5-oxidoreductase, EC 1.14.21.6
   H(+) + ergosta-5,7,24(28)-trien-3beta-ol + NADPH ⇌ NADP(+) + episterol  (intracellular)
   Genes: LOC100782638 or LOC100790906
   KEGG R07505

10. R07491, EC 1.14.21.6
   episterol ⇌ ergosta-5,7,24(28)-trien-3beta-ol  (intracellular)
   Genes: LOC100782638 or LOC100790906
   KEGG R07491

11. R07490, EC 1.14.13.72
   episterol ⇌ 24-methylidenelophenol  (intracellular)
   Genes: LOC100790183 or LOC100816716
   KEGG R07490

12. S-adenosyl-L-methionine:24-methylenelophenol C-methyltransferase, EC 2.1.1.143
   H(+) + S-adenosyl-L-homocysteine + (Z)-24-ethylidenelophenol ⇌ S-adenosyl-L-methionine + 24-methylidenelophenol  (intracellular)
   Genes: SMT2-2 or SMT2-1
   KEGG R05776

13. R07484, EC 5.3.3.5
   24-methylidenelophenol ⇌ 4α-methyl-5α-ergosta-8,24-dien-3β-ol  (intracellular)
   Genes: LOC100783250
   KEGG R07484

14. R07483, EC 1.3.1.70
   H(+) + NADPH + 4α-methyl-5α-ergosta-8,14,24(28)-trien-3β-ol ⇌ NADP(+) + 4α-methyl-5α-ergosta-8,24-dien-3β-ol  (intracellular)
   Genes: LOC100805994
   KEGG R07483

15. R07493, EC 1.3.1.72
   H(+) + 24-methylenecholesterol + NADPH ⇌ campesterol + NADP(+)  (intracellular)
   Genes: LOC100814521
   KEGG R07493

16. cholesterol:NADP+ Delta24-oxidoreductase, EC 1.3.1.72
   H(+) + NADPH + desmosterol ⇌ cholesterol + NADP(+)  (intracellular)
   Genes: LOC100814521
   KEGG R01457

17. cholesterol ester acylhydrolase, EC 3.1.1.13
   H2O + cholesterol ester ⇌ cholesterol + fatty acid anion  (intracellular)
   Genes: SDP1-4 or SDP1 or SDP1-3
   KEGG R01462

18. R07507, EC 1.3.1.72
   H(+) + NADPH + 7-dehydrodesmosterol ⇌ NADP(+) + cholesta-5,7-dien-3beta-ol  (intracellular)
   Genes: LOC100814521
   KEGG R07507

19. R07499, EC 1.3.1.72
   H(+) + NADPH + 14-demethyllanosterol ⇌ NADP(+) + 4,4-dimethyl-5α-cholesta-8-en-3-β-ol  (intracellular)
   Genes: LOC100814521
   KEGG R07499

20. R07488, EC 1.3.1.70, 1.3.1.72
   H(+) + isofucosterol + NADPH ⇌ sitosterol + NADP(+)  (intracellular)
   Genes: LOC100814521
   KEGG R07488

21. R07489
   sitosterol ⇌ phytosterol  (intracellular)
   Genes: LOC100787616 or LOC100808148
   KEGG R07489

22. sterol,NADPH:oxygen oxidoreductase (14-methyl cleaving), EC 1.14.13.70
   4 H2O + formate + 3 NADP(+) + 4α-methyl-5α-ergosta-8,14,24(28)-trien-3β-ol ⇌ 2 H(+) + obtusifoliol + 3 dioxygen + 3 NADPH  (intracellular)
   Genes: LOC100799526 or LOC100810799
   KEGG R05731

23. Cycloeucalenol lyase (cyclopropane-decyclizing), EC 5.5.1.9
   cycloeucalenol ⇌ obtusifoliol  (intracellular)
   Genes: LOC100777966 or LOC100780309
   KEGG R03775

24. Lanosterol,NADPH:oxygen oxidoreductase (14-methyl cleaving), EC 1.14.13.70
   2 H(+) + 3 dioxygen + lanosterol + 3 NADPH ⇌ 4,4-dimethyl-5alpha-cholesta-8,14,24-trien-3beta-ol + 4 H2O + formate + 3 NADP(+)  (intracellular)
   Genes: LOC100799526 or LOC100810799
   KEGG R05640

25. 4,4-dimethyl-5a-cholesta-8,24-dien-3b-ol:NADP+ D14-oxidoreductase, EC 1.3.1.70
   H(+) + 4,4-dimethyl-5alpha-cholesta-8,14,24-trien-3beta-ol + NADPH ⇌ NADP(+) + 14-demethyllanosterol  (intracellular)
   Genes: LOC100805994
   KEGG R05639

26. R07494, EC 1.1.1.170
   CO(2) + 3-dehydro-4-methylzymosterol + NADPH ⇌ 4α-carboxy-4β-methyl-5α-cholesta-8,24-dien-3β-ol + NADP(+)  (intracellular)
   Genes: LOC100799363 or LOC100816854
   KEGG R07494

27. lanosterol delta24-reductase, EC 1.3.1.72
   H(+) + lanosterol + NADPH ⇌ 24,25-dihydrolanosterol + NADP(+)  (intracellular)
   Genes: LOC100814521
   KEGG R03689

28. presqualene-diphosphate diphosphate-lyase (reducing, squalene-forming), EC 1.3.1.-, 1.3.1.96, 2.5.1.21
   H(+) + presqualene diphosphate + NADPH ⇌ diphosphate(3-) + squalene + NADP(+)  (intracellular)
   Genes: LOC100775983 or LOC547940
   KEGG R02872

29. squalene,NADPH:oxygen oxidoreductase (2,3-epoxidizing), EC 1.14.13.132, 1.14.99.7
   H(+) + squalene + dioxygen + NADPH ⇌ (S)-2,3-epoxysqualene + H2O + NADP(+)  (intracellular)
   Genes: LOC100795522 or LOC100796946 or LOC100800329 or LOC100804406 or LOC100808856 or LOC100820031
   KEGG R02874

30. (S)-2,3-Epoxysqualene mutase (cyclizing, cycloartenol-forming), EC 5.4.99.8
   (S)-2,3-epoxysqualene ⇌ cycloartenol  (intracellular)
   Genes: LOC548054
   KEGG R03200

31. R07481, EC 2.1.1.41
   H(+) + S-adenosyl-L-homocysteine + 24-methylenecycloartanol ⇌ cycloartenol + S-adenosyl-L-methionine  (intracellular)
   Genes: LOC100796978 or LOC548073
   KEGG R07481

32. S-Adenosyl-L-methionine:zymosterol C-methyltransferase, EC 2.1.1.41
   H(+) + fecosterol + S-adenosyl-L-homocysteine ⇌ S-adenosyl-L-methionine + zymosterol  (intracellular)
   Genes: LOC100796978 or LOC548073
   KEGG R04427

33. farnesyl-diphosphate:farnesyl-diphosphate farnesyltransferase, EC 2.5.1.-, 2.5.1.103, 2.5.1.21, 2.5.1.96
   2 Farnesyl diphosphate ⇌ diphosphate(3-) + presqualene diphosphate  (intracellular)
   Genes: LOC100775983 or LOC547940
   KEGG R00702

34. R07482, EC 1.14.13.72
   cycloeucalenol ⇌ 24-methylenecycloartanol  (intracellular)
   Genes: LOC100793785
   KEGG R07482